# Carotenoid biosynthesis - Methanothermobacter thermautotrophicus
KEGG pathway mth00906
Organism: Methanothermobacter thermautotrophicus (Prokaryotes > Archaea > Methanobacteriota > Methanothermobacter)
Genes are placed on KEGG's reference pathway by orthology. The organism may not use every step.
Class: Metabolism > Metabolism of terpenoids and polyketides

[Bacterioruberin biosynthesis, archaea, lycopene => bacterioruberin (module M01041, complete in this genome)]
Step 1: Lycopene => Dihydroisopentenyldehydrorhodopin. Dimethylallyl diphosphate + Lycopene + H2O <=> Dihydroisopentenyldehydrorhodopin + Diphosphate (R12285, EC 2.5.1.150). Catalysed by lycopene elongase/hydratase (dihydrobisanhydrobacterioruberin-forming): MTH_1809.
Step 2: Dihydroisopentenyldehydrorhodopin => Isopentenyldehydrorhodopin. Dihydroisopentenyldehydrorhodopin + Acceptor <=> Isopentenyldehydrorhodopin + Reduced acceptor (R12708, EC 1.3.99.37). Catalysed by 1-hydroxy-2-isopentenylcarotenoid 3,4-desaturase: MTH_1807.
Step 3: Isopentenyldehydrorhodopin => Dihydrobisanhydrobacterioruberin. Dimethylallyl diphosphate + Isopentenyldehydrorhodopin + H2O <=> Dihydrobisanhydrobacterioruberin + Diphosphate (R12286, EC 2.5.1.150). Catalysed by lycopene elongase/hydratase (dihydrobisanhydrobacterioruberin-forming): MTH_1809.
Step 4: Dihydrobisanhydrobacterioruberin => Bisanhydrobacterioruberin. Dihydrobisanhydrobacterioruberin + Acceptor <=> Bisanhydrobacterioruberin + Reduced acceptor (R12709, EC 1.3.99.37). Catalysed by 1-hydroxy-2-isopentenylcarotenoid 3,4-desaturase: MTH_1807.
Step 5: Bisanhydrobacterioruberin => Monoanhydrobacterioruberin. Monoanhydrobacterioruberin <=> Bisanhydrobacterioruberin + H2O (R12712, EC 4.2.1.161). Catalysed by bisanhydrobacterioruberin hydratase: MTH_1810.
Step 6: Monoanhydrobacterioruberin => Bacterioruberin. Bacterioruberin <=> Monoanhydrobacterioruberin + H2O (R12711, EC 4.2.1.161). Catalysed by bisanhydrobacterioruberin hydratase: MTH_1810.

[Further reactions]
- Geranylgeranyl diphosphate => Prephytoene diphosphate. 2 Geranylgeranyl diphosphate <=> Diphosphate + Prephytoene diphosphate (R02065, EC 2.5.1.32). Catalysed by 15-cis-phytoene synthase: MTH_1808.
- Prephytoene diphosphate => 15-cis-Phytoene. Prephytoene diphosphate <=> Diphosphate + 15-cis-Phytoene (R04218, EC 2.5.1.32). Catalysed by 15-cis-phytoene synthase: MTH_1808.
- Prephytoene diphosphate => 15-cis-Phytoene. Prephytoene diphosphate <=> all-trans-Phytoene + Diphosphate (R07270, EC 2.5.1.32). Catalysed by 15-cis-phytoene synthase: MTH_1808.

[Modules complete in this genome]
- Bacterioruberin biosynthesis, archaea, lycopene => bacterioruberin (M01041)
